AGORA2 Sphingobium amiense NBRC 102518: Citric acid cycle
Organism: Sphingobium amiense NBRC 102518
17 reactions and 18 genes.

- Citrate <=> cis-Aconitate + Water in the cytosol. aconitase (half-reaction A, Citrate hydro-lyase) (EC 4.2.1.3), encoded by unknown gene and SAM01S_RS04460.
- cis-Aconitate + Water <=> Isocitrate in the cytosol. aconitase (half-reaction B, Isocitrate hydro-lyase) (EC 4.2.1.3), encoded by unknown gene and SAM01S_RS04460.
- Isocitrate => glyoxylate + Succinate in the cytosol. Isocitrate lyase (EC 4.1.3.1), encoded by SAM01S_RS09510.
- Flavin adenine dinucleotide oxidized + Succinate <=> Flavin adenine dinucleotide reduced + Fumarate in the cytosol. succinate dehydrogenase (EC 1.3.5.2), encoded by SAM01S_RS09350 or SAM01S_RS09345 or (SAM01S_RS04550 and SAM01S_RS09340 and unknown gene).
- Fumarate + Menaquinol 8 => Menaquinone 8 + Succinate in the cytosol. fumarate reductase (EC 1.3.99.1), encoded by SAM01S_RS09340 or unknown genes and SAM01S_RS09350 and unknown gene and SAM01S_RS09345) or (SAM01S_RS04550 and SAM01S_RS09340).
- Ubiquinone-8 + Succinate => Fumarate + Ubiquinol-8 in the cytosol. succinate dehydrogenase (irreversible) (EC 1.3.5.2), encoded by SAM01S_RS09340 or unknown genes and SAM01S_RS09350 and SAM01S_RS09345) or (SAM01S_RS09340 and SAM01S_RS04550).
- 2-Demethylmenaquinol 8 + Fumarate => 2-Demethylmenaquinone 8 + Succinate in the cytosol. fumarate reductase (EC 1.3.99.1), encoded by SAM01S_RS09340 or unknown genes and SAM01S_RS09350 and unknown gene and SAM01S_RS09345) or (SAM01S_RS09340 and SAM01S_RS04550).
- ATP + Coenzyme A + Succinate <=> ADP + hydrogenphosphate + Succinyl-CoA in the cytosol. succinyl-CoA synthetase (ADP-forming) (EC 6.2.1.5), encoded by SAM01S_RS04525 and SAM01S_RS20985.
- dihydrolipoamide + Succinyl-CoA => S-Succinyldihydrolipoamide + Coenzyme A in the cytosol. succinyl-CoA:enzyme N6-(dihydrolipoyl)lysine S-succinyltransferase, irreversible, encoded by SAM01S_RS04515.
- 3-Carboxy-1-hydroxypropyl-ThPP + lipoamide <=> S-Succinyldihydrolipoamide + Thiamine diphosphate in the cytosol. 3-Carboxy-1-hydroxypropyl-ThPP:lipoamide (EC 1.2.4.2), encoded by SAM01S_RS04520.
- 2-Oxoglutarate + proton + Thiamine diphosphate => 3-Carboxy-1-hydroxypropyl-ThPP + Carbon dioxide in the cytosol. 2-oxoglutarate dehydrogenase (EC 1.2.4.2), encoded by SAM01S_RS04520.
- Fumarate + Ubiquinol-8 => Ubiquinone-8 + Succinate in the cytosol. fumarate reductase (EC 1.3.99.1), no gene assigned.
- Fumarate + Water <=> L-malate in the cytosol. Fumarase (EC 4.2.1.2), encoded by SAM01S_RS08550 or SAM01S_RS18140.
- L-malate + Nicotinamide adenine dinucleotide <=> proton + Nicotinamide adenine dinucleotide - reduced + Oxaloacetate in the cytosol. Malate Dehydrogenase (EC 1.1.1.299, 1.1.1.37), encoded by SAM01S_RS04530.
- Citrate + Coenzyme A + proton <=> Acetyl-CoA + Water + Oxaloacetate in the cytosol. Oxaloacetate synthase, reversible (EC 2.3.3.1, 2.3.3.3, 4.1.3.7), encoded by SAM01S_RS02415 or SAM01S_RS00755.
- ATP + Oxaloacetate => ADP + Carbon dioxide + Phosphoenolpyruvate in the cytosol. phosphoenolpyruvate carboxykinase (EC 4.1.1.49), encoded by SAM01S_RS15800 or SAM01S_RS17625 or SAM01S_RS06465.
- Flavin adenine dinucleotide reduced + Ubiquinone-8 <=> Flavin adenine dinucleotide oxidized + Ubiquinol-8 in the cytosol. succinate dehyrdogenase (EC 1.3.99.1), encoded by (SAM01S_RS04550 and SAM01S_RS09340) or SAM01S_RS09350 or SAM01S_RS09345.